# Proto-oncogene vav with Phosphate (Proto-oncogene vav, VAV1, UniProt Q08DN7)

Organism: Bos taurus
Cofactors: Phosphate

## Regulation
Tyrosine-protein kinase SYK with Phosphate activates (+) Proto-oncogene vav with Phosphate
Proto-oncogene vav with Phosphate activates (+) Ras-related C3 botulinum toxin substrate 1

## Function
Couples tyrosine kinase signals with the activation of the Rho/Rac GTPases, thus leading to cell differentiation and/or proliferation.